Exchange/demand reaction in Streptococcus oralis subsp tigurinus 1366
Subsystem of AGORA2 Streptococcus oralis subsp tigurinus 1366, a genome-scale metabolic model of Streptococcus oralis subsp tigurinus 1366, version 2.01. It holds 115 reactions and 110 genes.

- ATP + H2O -> ADP + H+ + phosphate in the cytosol. Demand for ATP, Cytosolic, no gene assigned.
- -> DNA replication in the cytosol. DNA replication, encoded by H353_RS13405 and unknown gene and H353_RS16545 and H353_RS17060 and H353_RS14440 and H353_RS17450 and H353_RS17445 and H353_RS17115 and H353_RS11350 and H353_RS15535 and H353_RS15590 and H353_RS15180 and unknown gene and H353_RS16995 and H353_RS16890 and H353_RS13410 and H353_RS16810 and H353_RS10465 and H353_RS17005 and H353_RS17310 and H353_RS17095 and H353_RS14010 and H353_RS16660.
- -> Protein biosynthesis in the cytosol. Protein biosynthesis, encoded by H353_RS13170 and H353_RS15085 and H353_RS17580 and H353_RS14190 and H353_RS12505 and H353_RS12400 and H353_RS12410 and H353_RS12415 and H353_RS13335 and H353_RS14445 and H353_RS12490 and H353_RS12025 and H353_RS18545 and H353_RS12475 and H353_RS18500 and H353_RS11215 and H353_RS12530 and H353_RS11980 and H353_RS12455 and H353_RS12710 and H353_RS10955 and H353_RS12495 and H353_RS12480 and H353_RS18370 and (H353_RS15460 or H353_RS18505 or H353_RS18835) and H353_RS11485 and H353_RS17565 and H353_RS12440 and H353_RS12445 and H353_RS14425 and H353_RS17785 and H353_RS12470 and H353_RS11345 and H353_RS12465 and H353_RS14435 and H353_RS12535 and H353_RS15255 and H353_RS15875 and H353_RS11475 and H353_RS17260 and H353_RS11480 and H353_RS12485 and H353_RS15260 and H353_RS12520 and H353_RS12460 and H353_RS10395 and H353_RS12355 and H353_RS18640 and H353_RS17185 and H353_RS13455 and H353_RS13275 and H353_RS14785 and H353_RS12515 and H353_RS11975 and H353_RS11105 and H353_RS12500 and H353_RS14790 and H353_RS12540 and unknown gene and H353_RS12450 and H353_RS18285 and H353_RS12525 and H353_RS18435 and H353_RS11605 and H353_RS18475 and H353_RS10250 and H353_RS10105 and H353_RS17175 and H353_RS10110 and H353_RS12420 and H353_RS17590 and H353_RS12510 and H353_RS17560 and H353_RS15140 and H353_RS15055 and H353_RS14215 and H353_RS15130.
- -> RNA transcription in the cytosol. RNA transcription, encoded by H353_RS18895 and H353_RS12220 and H353_RS15540 and H353_RS12225 and unknown gene and H353_RS16585 and H353_RS12405 and H353_RS14370 and H353_RS18730 and unknown gene and H353_RS16580 and H353_RS17235 and H353_RS16815.
Boundary reactions, cytosol, leaves the system: 4-Hydroxy-benzyl alcohol; 5-deoxyribose; KDO(2)-lipid IV(A) with laurate; teichuronic acid (GlcA + GalNac, 45 repeating unit).
Boundary reactions, cytosol, both ways: 4,5-dihydroxy-2,3-pentanedione; Produced biomass; Peptidoglycan polymer (n-1 subunits).
Boundary reactions, extracellular space, both ways: meso-2,6-Diaminoheptanedioate; Acetate; Acetaldehyde; N-acetyl-D-glucosamine; Adenosylcobalamin; L-alanyl-L-aspartate; L-alanyl-L-glutamine; L-alanyl-L-glutamate; L-alanylglycine; L-alanyl-L-histidine; L-alanyl-L-leucine; L-alanyl-L-threonine; L-arabinose; Arbutin; L-arginine; Biotin; calcium(2+); Cob(I)alamin; Cob(II)alamin; Cadmium; L-cysteinylglycine; Chloride; Carbon dioxide; Co2+; Cu2+; L-cysteine; Ethanol; Fe2+; Fe3+; Folate; Formate; D-Fructose; D-Galactose; galactitol; D-Glucosamine; D-glucose; L-glutamine; Glycyl-L-asparagine; Glycyl-L-aspartate; glycine betaine; Glycerol; Gly-Cys; Glycyl-L-glutamine; Glycyl-L-glutamate; Glycylleucine; Glycyl-L-methionine; Glycylphenylalanine; Glycylproline; Glycyl-L-tyrosine; proton; Water; Hg2+; L-histidine; L-isoleucine; potassium; L-lactate; Lactose; L-leucine; Maltose; Maltohexaose; maltotriose; D-Mannose; D-Methionine; L-methionine; L-methionyl-L-alanine; L-methionine-R-sulfoxide; L-Methionine Sulfoxide; magnesium; Mn2+; D-Mannitol; Menaquinone 7; Sodium; Ammonium; NMN; O2; Lead; L-phenylalanine; Protoheme; hydrogenphosphate; (R)-Pantothenate; L-proline; Putrescine; pullulan (n=1200 repeat units, alpha-1,4 and alph-1,6 bounds); Ubiquinone-8; Riboflavin; Salicin; D-glucitol; L-serine; Siroheme; sulfate; Spermidine; starch, structure 1 (1,6-{7[1,4-Glc], 4[1,4-Glc]}); starch, structure 2 (1,6-{2[1,4-Glc], [1,4-Glc]}); Stachyose; Succinate; Sucrose; Thiamin; L-threonine; Trehalose; L-tyrosine; uracil; L-valine; Xanthine; Zinc.